AGORA2 Dermacoccus sp Ellin185: Nucleotide interconversion
Organism: Dermacoccus sp Ellin185
48 reactions and 27 genes.

reaction | equation | compartment | EC | gene rule | PMID
Adenylate Kinase | AMP + ATP <=> 2 ADP | cytosol | 2.7.4.3 | HMPREF0321_RS02650 or HMPREF0321_RS09615 | -
Adenylate Cyclase | ATP => 3,5-cyclic AMP(1-) + Diphosphate | cytosol | 4.6.1.1 | (HMPREF0321_RS13900 or HMPREF0321_RS05320) or (HMPREF0321_RS05320 or HMPREF0321_RS13900) | -
ADPribose Diphosphatase | ADPribose + H2O => AMP + 2 H+ + alpha-D-Ribose 5-phosphate | cytosol | 3.6.1.13 | HMPREF0321_RS02385 or HMPREF0321_RS10490 | -
Adenylosuccinate Synthase | L-aspartate + GTP + IMP => N6-(1,2-Dicarboxyethyl)-AMP + GDP + 2 H+ + phosphate | cytosol | 6.3.4.4 | HMPREF0321_RS01530 | -
3, 5-Bisphosphate Nucleotidase | H2O + adenosine 3,5-bismonophosphate(4-) => AMP + phosphate | cytosol | 3.1.3.7, 3.1.3.97 | - | -
Cytidylate Kinase (CMP) | ATP + CMP <=> ADP + CDP | cytosol | 2.7.4.14, 2.7.4.25 | HMPREF0321_RS00490 | -
Nucleoside-Diphosphate Kinase (ATP:CDP) | ATP + CDP <=> ADP + CTP | cytosol | 2.7.4.6 | HMPREF0321_RS04120 | -
dCTP deaminase | CTP + H2O + H+ => Ammonium + UTP | cytosol | 3.5.4.13 | HMPREF0321_RS12545 | -
CTP Synthase (NH3) | ATP + Ammonium + UTP => ADP + CTP + 2 H+ + phosphate | cytosol | 6.3.4.2 | HMPREF0321_RS02390 | -
ribonucleoside-triphosphate reductase (CTP) | CTP + Reduced thioredoxin => dCTP + H2O + Oxidized thioredoxin | cytosol | 1.17.4.2 | - | -
dCTP deaminase | dCTP + H2O + H+ => dUTP + Ammonium | cytosol | 3.5.4.13 | HMPREF0321_RS12545 | -
Nucleoside-Diphosphate Kinase (ATP:dUDP) | ATP + dUDP <=> ADP + dUTP | cytosol | 2.7.4.6 | HMPREF0321_RS04120 | -
Nucleoside-Diphosphate Kinase (ATP:dCDP) | ATP + dCDP <=> ADP + dCTP | cytosol | 2.7.4.6 | HMPREF0321_RS04120 | -
Nucleoside-Diphosphate Kinase (ATP:UDP) | ATP + UDP <=> ADP + UTP | cytosol | 2.7.4.6 | HMPREF0321_RS04120 | -
Cytidylate Kinase (dCMP) | ATP + dCMP <=> ADP + dCDP | cytosol | 2.7.4.13, 2.7.4.14, 2.7.4.25 | HMPREF0321_RS00490 | -
Deoxyuridine Kinase (ATP:Deoxyuridine) | ATP + Deoxyuridine => ADP + dUMP + H+ | cytosol | 2.7.1.145, 2.7.1.21 | HMPREF0321_RS12435 | -
Thymidylate Synthase | dUMP + 5,10-Methylenetetrahydrofolate => 7,8-Dihydrofolate + dTMP | cytosol | 2.1.1.45 | HMPREF0321_RS10650 | -
DTMP Kinase | ATP + dTMP => ADP + dTDP | cytosol | 2.7.4.12, 2.7.4.13, 2.7.4.9 | HMPREF0321_RS02815 | -
Nucleoside-Diphosphate Kinase (ATP:dTDP) | ATP + dTDP <=> ADP + dTTP | cytosol | 2.7.4.6 | HMPREF0321_RS04120 | -
Deoxyuridine Phosphorylase | Deoxyuridine + phosphate <=> 2-Deoxy-D-ribose 1-phosphate + uracil | cytosol | 2.4.2.1, 2.4.2.2, 2.4.2.3, 2.4.2.4 | HMPREF0321_RS13775 | -
IMP Dehydrogenase | H2O + IMP + NAD+ => H+ + NADH + Xanthosine 5-phosphate | cytosol | 1.1.1.205 | HMPREF0321_RS03690 or HMPREF0321_RS03055 | -
GMP Synthase | ATP + L-glutamine + H2O + Xanthosine 5-phosphate => AMP + L-glutamate + GMP + 2 H+ + Diphosphate | cytosol | 6.3.5.2 | HMPREF0321_RS05550 | -
Guanylate Kinase (GMP:ATP) | ATP + GMP <=> ADP + GDP | cytosol | 2.7.4.8 | HMPREF0321_RS01890 | -
guanylate kinase (GMPdATP) | dATP + GMP <=> dADP + GDP | cytosol | 2.7.4.8 | HMPREF0321_RS01890 | -
Nucleoside-Diphosphate Kinase (ATP:dADP) | ATP + dADP <=> ADP + dATP | cytosol | 2.7.4.6 | HMPREF0321_RS04120 | -
ATP:AMP Phosphotransferase Ec:2.7.4.11 | ATP + dAMP(2-) <=> ADP + dADP | cytosol | 2.7.4.11 | HMPREF0321_RS02650 or HMPREF0321_RS09615 | -
5-Nucleotidase (GMP) | GMP + H2O => Guanosine + phosphate | cytosol | 3.1.3.5 | HMPREF0321_RS08075 | -
5-Nucleotidase (XMP) | H2O + Xanthosine 5-phosphate => phosphate + xanthosine | cytosol | 3.1.3.5 | HMPREF0321_RS08075 | -
Purine-Nucleoside Phosphorylase (Xanthosine) | phosphate + xanthosine <=> alpha-D-Ribose 1-phosphate + Xanthine | cytosol | 2.4.2.-, 2.4.2.1 | HMPREF0321_RS13775 | -
Purine-Nucleoside Phosphorylase (Adenosine) | Adenosine + phosphate <=> Adenine + alpha-D-Ribose 1-phosphate | cytosol | 2.4.2.1 | HMPREF0321_RS13775 | -
Nucleoside-Diphosphate Kinase (ATP:GDP) | ATP + GDP <=> ADP + GTP | cytosol | 2.7.4.6 | HMPREF0321_RS04120 | -
5-Nucleotidase (dAMP) | dAMP(2-) + H2O => 2-deoxyadenosine + phosphate | cytosol | 3.1.3.5, 3.1.3.89 | HMPREF0321_RS08075 | -
Deoxyadenosine Deaminase | 2-deoxyadenosine + H2O + H+ => Deoxyinosine + Ammonium | cytosol | 3.5.4.4 | HMPREF0321_RS09825 or HMPREF0321_RS13760 | -
5-Nucleotidase (AMP) | AMP + H2O => Adenosine + phosphate | cytosol | 3.1.3.5 | HMPREF0321_RS08075 | -
Adenosine Kinase | Adenosine + ATP => ADP + AMP + H+ | cytosol | 2.7.1.20, 2.7.1.74 | HMPREF0321_RS11240 | -
Ribonucleoside-Diphosphate Reductase (ADP) | ADP + Reduced thioredoxin => dADP + H2O + Oxidized thioredoxin | cytosol | 1.17.4.1 | - | -
Sulfate Adenylyltransferase | ATP + H+ + sulfate => 5-adenylyl sulfate(2-) + Diphosphate | cytosol | 2.7.7.4 | HMPREF0321_RS05845 or HMPREF0321_RS05850 | -
Adenylyl-Sulfate Kinase | 5-adenylyl sulfate(2-) + ATP => ADP + H+ + Phosphoadenosine phosphosulfate | cytosol | 2.7.1.25 | HMPREF0321_RS05840 | -
Thymidine Kinase (ATP:Thymidine) | ATP + Thymidine => ADP + dTMP + H+ | cytosol | 2.7.1.145, 2.7.1.21 | HMPREF0321_RS12435 | -
UMP Kinase | ATP + UMP <=> ADP + UDP | cytosol | 2.7.4.14, 2.7.4.22, 2.7.4.4 | - | -
adenylate kinase (Inorganic triphosphate) | AMP + triphosphate(5-) <=> ADP + Diphosphate | cytosol | 2.7.4.3 | HMPREF0321_RS02650 or HMPREF0321_RS09615 | -
ITPcytidine 5-phosphotransferase | Cytidine + ITP(3-) => CMP + H+ + IDP(3-) | cytosol | 2.7.4.14 | HMPREF0321_RS00490 | -
Nucleoside-Diphosphate Kinase (ATP:IDP) | ATP + IDP(3-) <=> ADP + ITP(3-) | cytosol | 2.7.4.6 | HMPREF0321_RS04120 | -
Deoxyguanylate Kinase (dGMP:ATP) | ATP + dGMP <=> ADP + dGDP | cytosol | 2.7.4.12, 2.7.4.13, 2.7.4.8 | HMPREF0321_RS01890 | -
Nucleoside-Diphosphate Kinase (ATP:dGDP) | ATP + dGDP <=> ADP + dGTP | cytosol | 2.7.4.6 | HMPREF0321_RS04120 | -
Nucleoside triphosphate tripolyhydrolase | dGTP + H2O => Deoxyguanosine + triphosphate(5-) | cytosol | 3.1.5.1 | HMPREF0321_RS03540 | -
ATP:Deoxyguanosine 5-Phosphotransferase | ATP + Deoxyguanosine => ADP + dGMP + H+ | cytosol | 2.7.1.113 | - | -
5-Nucleotidase (dGMP) | dGMP + H2O => Deoxyguanosine + phosphate | cytosol | 3.1.3.5, 3.1.3.89 | HMPREF0321_RS08075 | -